Inositol phosphate metabolism - Acidithiobacillus ferrianus
KEGG pathway afh00562
Organism: Acidithiobacillus ferrianus (Prokaryotes > Bacteria > other Pseudomonadota > Acidithiobacillus)
Derived from the reference map by orthology, which does not show that the pathway is active here.
Only part of this genome's gene assignments is listed here.
Class: Metabolism > Carbohydrate metabolism

[Reactions]
- Glycerone phosphate => D-Glyceraldehyde 3-phosphate. D-Glyceraldehyde 3-phosphate <=> Glycerone phosphate (R01015, EC 5.3.1.1). Catalysed by triosephosphate isomerase (TIM): tpiA (GL267_003345).
